# Photosynthesis > photophosphorylation > cytochrome b6/f complex > assembly

Organism: Quercus lobata
Source: MapMan bin assignment (PLAZA 5.0)

Photosynthesis > photophosphorylation > cytochrome b6/f complex > assembly > CCB cytochrome b6 maturation system (system IV) (4):
CCB1, CCB3, CCB4, HCF208

Photosynthesis > photophosphorylation > cytochrome b6/f complex > assembly > CCS cytochrome f/c6 maturation system (system II) (6):
QL11p041571, LOC115968535, QL07p047674, QL07p047677, QL08p017936, LOC115957291

Photosynthesis > photophosphorylation > cytochrome b6/f complex > assembly > assembly factor (HCF153) (2):
- LOC115987096 (nucleosome assembly protein 1;3-like)
- LOC115987090 (uncharacterized LOC115987090)

Photosynthesis > photophosphorylation > cytochrome b6/f complex > assembly > assembly factor (HCF222) (1):
- LOC115976253 (chaperone)

Photosynthesis > photophosphorylation > cytochrome b6/f complex > assembly > assembly factor (HCF164) (1):
- HCF164 (Thioredoxin superfamily protein)

Photosynthesis > photophosphorylation > cytochrome b6/f complex > assembly > assembly factor (DAC) (1):
- LOC115965305 (uncharacterized LOC115965305)

Identifier: 1.1.2.9
Parent bin: Photosynthesis > photophosphorylation > cytochrome b6/f complex
Child terms with annotated genes: Photosynthesis > photophosphorylation > cytochrome b6/f complex > assembly > CCB cytochrome b6 maturation system (system IV) (4); Photosynthesis > photophosphorylation > cytochrome b6/f complex > assembly > CCS cytochrome f/c6 maturation system (system II) (6); Photosynthesis > photophosphorylation > cytochrome b6/f complex > assembly > assembly factor (HCF153) (2); Photosynthesis > photophosphorylation > cytochrome b6/f complex > assembly > assembly factor (HCF222) (1); Photosynthesis > photophosphorylation > cytochrome b6/f complex > assembly > assembly factor (HCF164) (1); Photosynthesis > photophosphorylation > cytochrome b6/f complex > assembly > assembly factor (DAC) (1)
